Pathway: G2/M DNA damage checkpoint pathway
Species: Canis lupus familiaris
Database: Rat Genome Database Pathway Ontology annotations
Description: The G2/M checkpoint pathways assure the genome is replicated only once per cell cycle. The checkpoints control for damaged and un-replicated DNA. Various DNA damage checkpoints lead to inhibition of the cyclin-dependent kinases that regulate the next cell cycle point.
Identifier: PW:0000384
Parent terms: is a G2/M checkpoint pathway
Evidence codes: ISO sequence orthology

Genes annotated directly (2):
- CHEK1 (checkpoint kinase 1): ISO PMID:11278490
- TREX1 (three prime repair exonuclease 1): ISO PMID:11721054
